Organism: Daucus carota subsp. Sativus
Source: CarrotCyc enzyme list, placed on PMN pathways by enzyme name (computationally predicted pathway/genome database)

Steps:
1. 1-palmitoyl-2-linoleoyl-phosphatidylcholine + a reduced [NADPH-hemoprotein reductase] + dioxygen => 1-palmitoyl-2-vernoloyl-phosphatidylcholine + an oxidized [NADPH-hemoprotein reductase] + H2O (EC 1.14.14.M33)
   enzyme: linoleate epoxidase, encoded by DCAR_006370, DCAR_024941, DCAR_029237, DCAR_029236, DCAR_019013

Genes (5): DCAR_006370, DCAR_024941, DCAR_029237, DCAR_029236, DCAR_019013

The pathway described above is: vernolate biosynthesis II

Identifier: PWY-7634
Synonyms: vernolic acid biosynthesis II
Pathway class: Vernolate Biosynthesis
Linked pathways: a [glycerolipid]-linoleate -> linoleate biosynthesis I (plants)
Expected taxonomic range: Viridiplantae
Expected taxonomic range: Viridiplantae
References: PMID 8267615, 8489257, 11842164, 9572738

Summary (from the reference record of this pathway):
General Background Vernolate (vernolic acid) is an unusual fatty acid with an 18-carbon chain that contains a cis double bond at position 9 and an epoxy group at positions 12-13. This unusual fatty acid is found in high concentration (from 60 up to 75%) in seed oils of several Asteraceae genera, including Stokesia, Vernonia, and Crepis [PMID 7033990], as well as certain Euphorbiaceae species such as Euphorbia lagascae and Bernardia pulchella. Small amount of vernolate and related epoxy fatty acids are also found in Avena sativa (white oat) [PMID 18707115]. Epoxy fatty acids are valuable products and are widely used as plastisizers. The ability of the epoxy group to crosslink makes vernolate-containing oils useful in adhesives and coating materials such as paint. It can also be used as a precursor of monomeric components of nylon-11 and nylon-12. Several types of enzymes have been reported to catalyze the synthesis of vernolate from linoleate. In Crepis palaestina a fatty acid desaturase-like enzyme is responsible for the epoxidation (see vernolate biosynthesis I) [PMID 9572738]. In the plant Euphorbia lagascae two different enzymes have been described - a peroxygenase that can epoxidize free linoleate to generate vernolate [PMID 8267615, 21784965] (see vernolate biosynthesis III), and a cytochrome P450 enzyme (this pathway). About This Pathway The cytochrome P450 has been reported to act on linoleate bound to phosphatidylcholine [PMID 8489257] as well as on free linoleate [PMID 8267615]. A cDNA encoding the enzyme, CYP726A1, was isolated from Euphorbia lagascae and heterologously expressed in yeast, confirming its proposed activity [PMID 11842164]. Its epoxygenase activity was demonstrated in an in vitro enzyme assay with the labeled substrate sn-1-palmitoyl-sn-2-[1[14C]linoleoyl-phosphatidylcholine. The epoxygenase activity was also demonstrated in an in vivo assay of the transgenic yeast cells when the growth medium was supplied with either linoleate or α-linolenate [PMID 11842164].
